One subsystem of EMBL GEMs Rhizobium alamii YR540, a genome-scale metabolic model of Rhizobium alamii YR540: 19 reactions and 27 genes.
The model file names no subsystems; reactions are grouped by the subsystem or pathway that their identifiers have in BiGG, VMH, KEGG or MetaCyc, so a group may be only a fragment of its pathway.

- D-Erythrose 4-phosphate + H2O + Phosphoenolpyruvate → 2-Dehydro-3-deoxy-D-arabino-heptonate 7-phosphate + Phosphate in the cytosol. 3-deoxy-D-arabino-heptulosonate 7-phosphate synthetase (EC 2.5.1.54), encoded by WP_037102730.1 or WP_037103131.1.
- 2-Dehydro-3-deoxy-D-arabino-heptonate 7-phosphate → 3-Dehydroquinate + Phosphate in the cytosol. 3-dehydroquinate synthase (EC 4.2.3.4), encoded by WP_037101641.1.
- 3-Dehydroquinate → 3-Dehydroshikimate + H2O in the cytosol. 3-dehydroquinate dehydratase, irreversible (EC 4.2.1.10), encoded by WP_007825196.1.
- 3-Dehydroshikimate + H+ + NADPH ⇌ NADP+ + Shikimate in the cytosol. Shikimate dehydrogenase (EC 1.1.1.282), encoded by WP_037102208.1.
- ATP + Shikimate → ADP + H+ + Shikimate 5-phosphate in the cytosol. Shikimate kinase (EC 2.7.1.71), encoded by WP_037101644.1.
- Phosphoenolpyruvate + Shikimate 5-phosphate ⇌ 5-O-(1-Carboxyvinyl)-3-phosphoshikimate + Phosphate in the cytosol. 3-phosphoshikimate 1-carboxyvinyltransferase (EC 2.5.1.19), encoded by WP_037100378.1 or WP_037105750.1.
- 5-O-(1-Carboxyvinyl)-3-phosphoshikimate → Chorismate + Phosphate in the cytosol. Chorismate synthase (EC 4.2.3.5), encoded by WP_037105664.1.
- Chorismate + L-Glutamine → Anthranilate + L-Glutamate + H+ + Pyruvate in the cytosol. Anthranilate synthase (EC 4.1.3.27), no gene assigned.
- Anthranilate + 5-Phospho-alpha-D-ribose 1-diphosphate → Diphosphate + N-(5-Phospho-D-ribosyl)anthranilate in the cytosol. Anthranilate phosphoribosyltransferase (EC 2.4.2.18), encoded by WP_037102420.1.
- N-(5-Phospho-D-ribosyl)anthranilate → 1-(2-Carboxyphenylamino)-1-deoxy-D-ribulose 5-phosphate in the cytosol. Phosphoribosylanthranilate isomerase (irreversible) (EC 5.3.1.24), encoded by WP_037102240.1.
- 1-(2-Carboxyphenylamino)-1-deoxy-D-ribulose 5-phosphate + H+ → C'-(3-Indolyl)-glycerol 3-phosphate + CO2 + H2O in the cytosol. Indole-3-glycerol-phosphate synthase (EC 4.1.1.48), encoded by WP_037102422.1.
- C'-(3-Indolyl)-glycerol 3-phosphate + L-Serine → Glyceraldehyde 3-phosphate + H2O + L-Tryptophan in the cytosol. Tryptophan synthase (indoleglycerol phosphate) (EC 4.2.1.20), encoded by WP_007813770.1 and WP_037102241.1.
- C'-(3-Indolyl)-glycerol 3-phosphate → Glyceraldehyde 3-phosphate + Indole in the cytosol. Tryptophan synthase (indoleglycerol phosphate) (EC 4.2.1.20), encoded by WP_037102241.1.
- Indole + L-Serine → H2O + L-Tryptophan in the cytosol. Tryptophan synthase (indole) (EC 4.2.1.20), encoded by WP_007813770.1.
- 2-Oxoglutarate + L-Phenylalanine ⇌ L-Glutamate + Phenylpyruvate in the cytosol. Phenylalanine transaminase (EC 2.6.1.9), encoded by WP_037095719.1 or WP_037099964.1 or WP_037101238.1 or WP_037101617.1 or WP_037105107.1 or WP_037105126.1 or WP_037105377.1 or WP_037107049.1 or WP_037107146.1 or WP_037109494.1.
- 2-Oxoglutarate + L-Tyrosine ⇌ 3-(4-Hydroxyphenyl)pyruvate + L-Glutamate in the cytosol. Tyrosine transaminase (EC 2.6.1.1, 2.6.1.5, 2.6.1.57), encoded by WP_037095719.1 or WP_037099964.1 or WP_037101238.1 or WP_037101617.1 or WP_037105126.1 or WP_037107049.1 or WP_037107146.1 or WP_037109494.1.
- Chorismate → Prephenate in the cytosol. Chorismate mutase (EC 5.4.99.5), encoded by WP_037101839.1.
- NAD+ + Prephenate → 3-(4-Hydroxyphenyl)pyruvate + CO2 + NADH in the cytosol. Prephenate dehydrogenase (EC 1.3.1.12), encoded by WP_037100378.1 or WP_037101615.1 or WP_037101839.1.
- H+ + Prephenate → CO2 + H2O + Phenylpyruvate in the cytosol. Prephenate dehydratase (EC 4.2.1.91), encoded by WP_025669405.1.

Subsystem: Tyrosine, Tryptophan, and Phenylalanine Metabolism